Organism: Pukyongia salina. Proteins placed by automatic annotation (unreviewed entries).

Sub-pathway: AMP from ADP
Step 1 of 1: adenylate kinase (EC 2.7.4.3). Genes: adk (C5O00_02515, A0A2S0I0B4)
  AMP + ATP = 2 ADP [RHEA:12973]

Sub-pathway: AMP from adenine
Step 1 of 1: adenine phosphoribosyltransferase (EC 2.4.2.7). Genes: apt (C5O00_09235, A0A2S0I0H0)
  AMP + diphosphate = 5-phospho-alpha-D-ribose 1-diphosphate + adenine [RHEA:16609]

Pathway: AMP biosynthesis via salvage pathway (purine metabolism) in Pukyongia salina.
